L-phenylalanine degradation in Zunongwangia mangrovi

Class: Amino-acid degradation. Proteins placed by automatic annotation (unreviewed entries).

Other members. Genes: SAMN04487907_103104 (A0A1I1HLV3)
